Phosphatidylglycerol biosynthesis in Rhodovulum strictum

Class: Phospholipid metabolism. Proteins placed by automatic annotation (unreviewed entries).

Sub-pathway: phosphatidylglycerol from CDP-diacylglycerol
Step 2 of 2: phosphatidylglycerophosphatase (EC 3.1.3.27). Genes: GH815_09910 (A0A844BFD6)
  a 1,2-diacyl-sn-glycero-3-phospho-(1'-sn-glycero-3'-phosphate) + H2O = a 1,2-diacyl-sn-glycero-3-phospho-(1'-sn-glycerol) + phosphate [RHEA:33751]
